(R)-mevalonate biosynthesis in Serendipita indica DSM 11827

Class: Metabolic intermediate biosynthesis. Proteins placed by automatic annotation (unreviewed entries).

Sub-pathway: (R)-mevalonate from acetyl-CoA
Step 3 of 3: hydroxymethylglutaryl-CoA reductase (NADPH) (EC 1.1.1.34). Genes: PIIN_03469 (G4TDX1)
  (R)-mevalonate + 2 NADP(+) + CoA = (3S)-3-hydroxy-3-methylglutaryl-CoA + 2 NADPH + 2 H(+) [RHEA:15989]
